# Riboflavin metabolism - Candidatus Methylopumilus planktonicus
KEGG pathway mbat00740
Organism: Candidatus Methylopumilus planktonicus (Prokaryotes > Bacteria > Betaproteobacteria > Methylopumilus)
Projected from a reference pathway through KEGG orthologs, so not all of it need apply to this organism.
Class: Metabolism > Metabolism of cofactors and vitamins

Riboflavin biosynthesis, plants and bacteria, GTP => riboflavin/FMN/FAD (module M00125, partly present)
1) GTP => 2,5-Diamino-6-(5-phospho-D-ribosylamino)pyrimidin-4(3H)-one. GTP + 4 H2O <=> Formate + 2,5-Diamino-6-(5-phospho-D-ribosylamino)pyrimidin-4(3H)-one + 2 Orthophosphate (R00425, EC 3.5.4.25). Catalysed by 3,4-dihydroxy 2-butanone 4-phosphate synthase / GTP cyclohydrolase II: ribB (BN1208_0392).
2) 2,5-Diamino-6-(5-phospho-D-ribosylamino)pyrimidin-4(3H)-one => 5-Amino-6-(5'-phosphoribosylamino)uracil. 2,5-Diamino-6-(5-phospho-D-ribosylamino)pyrimidin-4(3H)-one + H2O <=> 5-Amino-6-(5'-phosphoribosylamino)uracil + Ammonia (R03459, EC 3.5.4.26). Catalysed by diaminohydroxyphosphoribosylaminopyrimidine deaminase / 5-amino-6-(5-phosphoribosylamino)uracil reductase: ribD (BN1208_0626).
3) 5-Amino-6-(5'-phosphoribosylamino)uracil => 5-Amino-6-(5'-phospho-D-ribitylamino)uracil. 5-Amino-6-(5'-phospho-D-ribitylamino)uracil + NADP+ <=> 5-Amino-6-(5'-phosphoribosylamino)uracil + NADPH + H+ (R03458, EC 1.1.1.193). Catalysed by diaminohydroxyphosphoribosylaminopyrimidine deaminase / 5-amino-6-(5-phosphoribosylamino)uracil reductase: ribD.
4) 5-Amino-6-(5'-phospho-D-ribitylamino)uracil => 5-Amino-6-(1-D-ribitylamino)uracil. Reaction R07280. No gene is listed for this step.
5) New starting compound: D-Ribulose 5-phosphate => L-3,4-Dihydroxybutan-2-one 4-phosphate. D-Ribulose 5-phosphate <=> L-3,4-Dihydroxybutan-2-one 4-phosphate + Formate (R07281, EC 4.1.99.12). Catalysed by 3,4-dihydroxy 2-butanone 4-phosphate synthase / GTP cyclohydrolase II: ribB.
6) 5-Amino-6-(1-D-ribitylamino)uracil + L-3,4-Dihydroxybutan-2-one 4-phosphate => 6,7-Dimethyl-8-(D-ribityl)lumazine. 5-Amino-6-(1-D-ribitylamino)uracil + L-3,4-Dihydroxybutan-2-one 4-phosphate <=> 6,7-Dimethyl-8-(D-ribityl)lumazine + 2 H2O + Orthophosphate (R04457, EC 2.5.1.78). Catalysed by 6,7-dimethyl-8-ribityllumazine synthase: ribE (BN1208_0304).
7) 6,7-Dimethyl-8-(D-ribityl)lumazine => Riboflavin. 2 6,7-Dimethyl-8-(D-ribityl)lumazine <=> Riboflavin + 5-Amino-6-(1-D-ribitylamino)uracil (R00066, EC 2.5.1.9). Catalysed by riboflavin synthase: ribE (BN1208_0393).
8) Riboflavin => FMN. ATP + Riboflavin <=> ADP + FMN (R00549, EC 2.7.1.26). Catalysed by riboflavin kinase / FMN adenylyltransferase: ribF (BN1208_0329).
9) FMN => FAD. ATP + FMN <=> Diphosphate + FAD (R00161, EC 2.7.7.2). Catalysed by riboflavin kinase / FMN adenylyltransferase: ribF.

Further reactions
* Dimethylallyl diphosphate => Dimethylallyl phosphate. Dimethylallyl diphosphate + H2O <=> Dimethylallyl phosphate + Orthophosphate (R12896, EC 3.6.1.-). Catalysed by ADP-ribose diphosphatase: BN1208_0919.
